Thiamine biosynthesis in Bartonella quintana Toulouse

Genome GCF_000046685.1 (Alphaproteobacteria); 5 of 11 orthologous groups present.

- ThiD, Hydroxymethylpyrimidine/phosphomethylpyrimidine kinase (COG0351; EC 2.7.1.49;EC 2.7.4.7): BQ_RS02065 (WP_011179194.1, 248 aa), BQ_RS06565 (WP_011179933.1, 287 aa)
- ThiS, Sulfur carrier protein ThiS (COG2104): BQ_RS02080 (WP_011179197.1, 65 aa)
- ThiE, Thiamine monophosphate synthase (COG0352; EC 2.5.1.3): BQ_RS02070 (WP_011179195.1, 201 aa), BQ_RS05920 (WP_011179824.1, 220 aa)
- ThiG, Thiazole synthase ThiGH, ThiG subunit (COG2022; EC 2.8.1.10): BQ_RS02075 (WP_011179196.1, 257 aa)
- ThiN, Thiamine pyrophosphokinase (COG1564; EC 2.7.6.2): BQ_RS06010 (WP_011179840.1, 211 aa)
Not found in this genome: ThiC (COG0422), ThiI (COG0301), ThiH (COG1060), ThiL (COG0611), ThiM (COG2145), ThiR (COG1992)
